Organism: Chryseobacterium takakiae. Proteins placed by automatic annotation (unreviewed entries).

Sub-pathway: lipid IV(A) from (3R)-3-hydroxytetradecanoyl-[acyl-carrier-protein] and UDP-N-acetyl-alpha-D-glucosamine
Step 2 of 6: UDP-3-O-acyl-N-acetylglucosamine deacetylase (EC 3.5.1.108); 3-hydroxyacyl-[acyl-carrier-protein] dehydratase (EC 4.2.1.59). Genes: lpxC (SAMN05444408_109139, A0A1M4Z7I0)
  a UDP-3-O-[(3R)-3-hydroxyacyl]-N-acetyl-alpha-D-glucosamine + H2O = a UDP-3-O-[(3R)-3-hydroxyacyl]-alpha-D-glucosamine + acetate [RHEA:67816]
  a (3R)-hydroxyacyl-[ACP] = a (2E)-enoyl-[ACP] + H2O [RHEA:13097]
Step 6 of 6: tetraacyldisaccharide 4'-kinase (EC 2.7.1.130). Genes: lpxK (SAMN05444408_102209, A0A1M4UMS2)
  a lipid A disaccharide + ATP = a lipid IVA + ADP + H(+) [RHEA:67840]

Pathway: lipid IV(A) biosynthesis (glycolipid biosynthesis) in Chryseobacterium takakiae.
